Pathway: Sulfur relay system - Adhaeribacter radiodurans
KEGG pathway add04122
Organism: Adhaeribacter radiodurans (Prokaryotes > Bacteria > Bacteroidota > Adhaeribacter)
The steps and any description are KEGG's general ones. This genome's genes are matched to them by orthology.
Class: Genetic Information Processing > Folding, sorting and degradation

Interactions and regulation (reference wiring, genes placed by orthology):
* Key: -> activation, -| inhibition, => induced expression, =| repressed expression, --- binding, -+- dissociation, ..> indirect effect, -/- lost interaction, ... state change.
* HUW48_02710 [iscS]/HUW48_07585 [iscS] -> HUW48_07115 [TST]
* HUW48_05895 [moaD] --- moeB
* HUW48_05895 [moaD] -> HUW48_03515 [MOCS2B]
* HUW48_02710 [iscS]/HUW48_07585 [iscS] -> moeB
* HUW48_03515 [MOCS2B] --- HUW48_03520 [MOCS2A]

Genes:
* HUW48_02710: cysteine desulfurase [K04487; EC 2.8.1.7]
* HUW48_07585: IscS subfamily cysteine desulfurase [K04487; EC 2.8.1.7]
* HUW48_07115: sulfurtransferase [K01011; EC 2.8.1.1, 2.8.1.2]
* mnmA (HUW48_10435): tRNA 2-thiouridine(34) synthase MnmA [K00566; EC 2.8.1.13]
* HUW48_03520: MoaD/ThiS family protein [K21232]
* HUW48_03515: molybdenum cofactor biosynthesis protein MoaE [K03635; EC 2.8.1.12]
* moaA (HUW48_03525): GTP 3',8-cyclase MoaA [K03639; EC 4.1.99.22]
* HUW48_05895: MoaD/ThiS family protein [K03636]
* moeB (HUW48_05900): molybdopterin-synthase adenylyltransferase MoeB [K21147; EC 2.7.7.80, 2.7.7.-, 2.8.1.11, 2.8.1.-]
* moaC (HUW48_03505): cyclic pyranopterin monophosphate synthase MoaC [K03637; EC 4.6.1.17]
